One subsystem of 2763662.3 (emmamglass/ProbioticsAndWomensHealth), a genome-scale metabolic model of Yeguia hominis: 3 reactions and 6 genes.
The model file names no subsystems; reactions are grouped by the subsystem or pathway that their identifiers have in BiGG, VMH, KEGG or MetaCyc, so a group may be only a fragment of its pathway.
Gene identifiers with a prefix, such as mdv:C5Q96_00430, appear to be sequence matches in KEGG and can belong to other species.

1. Phenylalanine Transaminase, EC 2.6.1.1, 2.6.1.5, 2.6.1.57
   Phenylpyruvate + L-Glutamate <-> L-Phenylalanine + 2-Oxoglutarate  (cytosol)
   Genes: mdv:C5Q96_00430 or capr:EQM14_08115

2. 2-phenylacetamide amidohydrolase, EC 3.5.1.4
   2-Phenylacetamide + H2O + H+ <-> NH3 + PACT  (cytosol)
   Genes: lagg:B0E33_10030

3. Phenylacetate-Coa Ligase, EC 6.2.1.30
   PACT + ATP + CoA -> Phenylacetyl-CoA + PPi + AMP + 2 H+  (cytosol)
   Genes: elm:ELI_0762 or rch:RUM_06350 or dba:Dbac_1405

Genes: mdv:C5Q96_00430, capr:EQM14_08115, elm:ELI_0762, rch:RUM_06350, dba:Dbac_1405, lagg:B0E33_10030

Subsystem: Phenylalanine metabolism